Organism: Ceratophyllum demersum
Source: MapMan bin assignment (PLAZA 5.0)

Carbon-carbon lyase (7):
CDE04G0052, CDE04G0138, CDE04G1146, CDE04G1508, CDE04G1552, CDE04G2093, CDE10G0869

Carbon-oxygen lyase (11):
CDE12G0873, CDE06G0439, CDE04G3242, CDE12G0919, CDE05G2186, CDE02G2281, CDE09G0444, CDE07G0019, CDE05G2307, CDE04G3223, CDE02G3233

Carbon-nitrogen lyase (11):
CDE05G1444 CDE07G1531 CDE07G0082 CDE09G0703 CDE04G3400 CDE01G0457 CDE07G0996 CDE07G0694 CDE06G0268 CDE01G0507 CDE06G0737

Carbon-sulfur lyase (2):
CDE02G0862, CDE04G1775

MapMan bin: Enzyme classification > EC_4 lyases
Identifier: 50.4
Parent bin: Enzyme classification
Child terms with annotated genes: Enzyme classification > EC_4 lyases > EC_4.1 carbon-carbon lyase (7); Enzyme classification > EC_4 lyases > EC_4.2 carbon-oxygen lyase (11); Enzyme classification > EC_4 lyases > EC_4.3 carbon-nitrogen lyase (11); Enzyme classification > EC_4 lyases > EC_4.4 carbon-sulfur lyase (2)
